Organism: Gemmobacter caeni. Proteins placed by automatic annotation (unreviewed entries).

Member: anhydro-N-acetylmuramic acid kinase (EC 2.7.1.170). Genes: anmK (C8N34_11921, A0A2T6AQ61)
  1,6-anhydro-N-acetyl-beta-muramate + ATP + H2O = N-acetyl-D-muramate 6-phosphate + ADP + H(+) [RHEA:24952]

Pathway: 1,6-anhydro-N-acetylmuramate degradation (amino-sugar metabolism) in Gemmobacter caeni.
